Chromatin organisation > post-translational histone modification > histone lysine methylation > class-I histone methyltransferase activities > PRC2 histone methylation complex > associated protein factors > chromatin-silencing modulator (ALP2)
Helianthus annuus, MapMan bin assignment (PLAZA 5.0)

Identifier: 12.3.3.2.1.2.5
Parent bin: Chromatin organisation > post-translational histone modification > histone lysine methylation > class-I histone methyltransferase activities > PRC2 histone methylation complex > associated protein factors

Genes assigned to this bin (1):
- HanXRQChr08g0225921
